Organism: Stieleria marina. Proteins placed by automatic annotation (unreviewed entries).

Sub-pathway: sulfite from sulfate
Step 1 of 3: sulfate adenylyltransferase (EC 2.7.7.4); adenylyl-sulfate kinase (EC 2.7.1.25). Genes: cysNC (K239x_42290, A0A517NYL3)
  sulfate + ATP + H(+) = adenosine 5'-phosphosulfate + diphosphate [RHEA:18133]
  adenosine 5'-phosphosulfate + ATP = 3'-phosphoadenylyl sulfate + ADP + H(+) [RHEA:24152]
Step 2 of 3: adenylyl-sulfate kinase (EC 2.7.1.25). Genes: cysC (K239x_41140, A0A517NYA4)
  adenosine 5'-phosphosulfate + ATP = 3'-phosphoadenylyl sulfate + ADP + H(+) [RHEA:24152]

Pathway: hydrogen sulfide biosynthesis (sulfur metabolism) in Stieleria marina.
